A KEGG organism pathway
Organism: Gloeomargaritales cyanobacterium VI4D9 (Prokaryotes > Bacteria > Cyanobacteriota > unclassified Gloeomargaritales)
Projected from a reference pathway through KEGG orthologs, so not all of it need apply to this organism.
Only part of this genome's gene assignments is listed here.

Reaction sequence 1
1) L-Serine => O-Acetyl-L-serine. L-Serine + Acetyl-CoA <=> O-Acetyl-L-serine + CoA (R00586, EC 2.3.1.30). Catalysed by serine O-acetyltransferase: cysE (LQF76_02560).
2) O-Acetyl-L-serine + Hydrogen sulfide => L-Cysteine. O-Acetyl-L-serine + Hydrogen sulfide <=> L-Cysteine + Acetate (R00897, EC 2.5.1.47). Catalysed by cysteine synthase: cysK (LQF76_13500), LQF76_14890.

Reaction sequence 2 (genes listed for only part of it)
1) Sulfate <=> Adenylyl sulfate. ATP + Sulfate <=> Diphosphate + Adenylyl sulfate (R00529, EC 2.7.7.4). Catalysed by sulfate adenylyltransferase: sat (LQF76_13625).
2) Adenylyl sulfate => 3'-Phosphoadenylyl sulfate. Reaction R00509.
3) 3'-Phosphoadenylyl sulfate => Sulfite. Thioredoxin + 3'-Phosphoadenylyl sulfate <=> Thioredoxin disulfide + Sulfite + Adenosine 3',5'-bisphosphate (R02021, EC 1.8.4.8). Catalysed by phosphoadenosine phosphosulfate reductase: cysH (LQF76_02900).
4) Sulfite <=> Hydrogen sulfide. Hydrogen sulfide + 6 Oxidized ferredoxin + 3 H2O <=> Sulfite + 6 Reduced ferredoxin + 6 H+ (R00859, EC 1.8.7.1). Catalysed by sulfite reductase (ferredoxin): LQF76_02895.

Further reactions
  3'-Phosphoadenylyl sulfate => Adenylyl sulfate. 3'-Phosphoadenylyl sulfate + H2O <=> Adenylyl sulfate + Orthophosphate (R00508, EC 3.1.3.7). Catalysed by 3'(2'), 5'-bisphosphate nucleotidase: LQF76_03720.
  Thiosulfate => Sulfite. Thiosulfate + Cyanide ion <=> Sulfite + Thiocyanate (R01931, EC 2.8.1.1). Catalysed by thiosulfate/3-mercaptopyruvate sulfurtransferase: LQF76_10020.
  L-Homoserine => O-Succinyl-L-homoserine. Succinyl-CoA + L-Homoserine <=> CoA + O-Succinyl-L-homoserine (R01777, EC 2.3.1.46). Catalysed by homoserine O-acetyltransferase/O-succinyltransferase: LQF76_11345.

Other genes on the map
  LQF76_07425: sulfate ABC transporter ATP-binding protein [K02045; EC 7.3.2.3]
  cysT (LQF76_02915): sulfate ABC transporter permease subunit CysT [K02046]
  cysW (LQF76_00440): sulfate ABC transporter permease subunit CysW [K02047]
  LQF76_02920: sulfate ABC transporter substrate-binding protein [K02048]

Name of this pathway: Sulfur metabolism - Gloeomargaritales cyanobacterium VI4D9
KEGG pathway gcy00920
Class: Metabolism > Energy metabolism

Sulfur is an essential element for life and the metabolism of organic sulfur compounds plays an important role in the global sulfur cycle. Sulfur occurs in various oxidation states ranging from +6 in sulfate to -2 in sulfide (H2S). Sulfate reduction can occur in both an energy consuming assimilatory pathway and an energy producing dissimilatory pathway. The assimilatory pathway, which is found in a wide range of organisms, produces reduced sulfur compounds for the biosynthesis of S-containing amino acids and does not lead to direct excretion of sulfide. In the dissimilatory pathway, which is restricted to obligatory anaerobic bacterial and archaeal lineages, sulfate (or sulfur) is the terminal electron acceptor of the respiratory chain producing large quantities of inorganic sulfide. Both pathways start from the activation of sulfate by reaction with ATP to form adenylyl sulfate (APS). In the assimilatory pathway APS is converted to 3'-phosphoadenylyl sulfate (PAPS) and then reduced to sulfite, and sulfite is further reduced to sulfide by the assimilatory sulfite reductase. In the dissimilatory pathway APS is directly reduced to sulfite, and sulfite is further reduced to sulfide by the dissimilatory sulfite reductase. The capacity for oxidation of sulfur is quite widespread among bacteria and archaea, comprising phototrophs and chemolithoautotrophs. The SOX (sulfur-oxidation) system is a well-known sulfur oxidation pathway and is found in both photosynthetic and non-photosynthetic sulfur-oxidizing bacteria. Green sulfur bacteria and purple sulfur bacteria carry out anoxygenic photosynthesis with reduced sulfur compounds such as sulfide and elemental sulfur, as well as thiosulfate (in some species with the SOX system), as the electron donor for photoautotrophic growth. In some chemolithoautotrophic sulfur oxidizers (such as Thiobacillus denitrificans), it has been suggested that dissimilatory sulfur reduction enzymes operate in the reverse direction, forming a sulfur oxidation pathway from sulfite to APS and then to sulfate.

Modules complete in this genome
  Cysteine biosynthesis, serine => cysteine (M00021)
